UMP biosynthesis via de novo pathway in Cellulomonas denverensis

Class: Pyrimidine metabolism. Proteins placed by automatic annotation (unreviewed entries).

Sub-pathway: (S)-dihydroorotate from bicarbonate
Step 1 of 3: carbamoyl-phosphate synthase (glutamine-hydrolyzing) (EC 6.3.5.5); glutaminase (EC 3.5.1.2). Genes: carA (HGA03_04330, A0A7X6KT97)
  hydrogencarbonate + L-glutamine + 2 ATP + H2O = carbamoyl phosphate + L-glutamate + 2 ADP + phosphate + 2 H(+) [RHEA:18633]
  L-glutamine + H2O = L-glutamate + NH4(+) [RHEA:15889]
Step 1 of 3: carbamoyl-phosphate synthase (glutamine-hydrolyzing) (EC 6.3.5.5); carbamoyl-phosphate synthase (ammonia) (EC 6.3.4.16). Genes: carB (HGA03_04335, A0A7X6KTB6)
  hydrogencarbonate + L-glutamine + 2 ATP + H2O = carbamoyl phosphate + L-glutamate + 2 ADP + phosphate + 2 H(+) [RHEA:18633]
  hydrogencarbonate + NH4(+) + 2 ATP = carbamoyl phosphate + 2 ADP + phosphate + 2 H(+) [RHEA:18029]
Step 2 of 3: aspartate carbamoyltransferase (EC 2.1.3.2). Genes: pyrB (HGA03_04315, A0A7X6KTT7)
  carbamoyl phosphate + L-aspartate = N-carbamoyl-L-aspartate + phosphate + H(+) [RHEA:20013]
Step 3 of 3: dihydroorotase (EC 3.5.2.3). Genes: pyrC (HGA03_04320, A0A7X6KTA6)
  (S)-dihydroorotate + H2O = N-carbamoyl-L-aspartate + H(+) [RHEA:24296]

Sub-pathway: orotate from (S)-dihydroorotate (quinone route)
Step 1 of 1: dihydroorotate dehydrogenase (quinone) (EC 1.3.5.2). Genes: pyrD (HGA03_11300, A0A7X6KVV0)
  (S)-dihydroorotate + a quinone = orotate + a quinol [RHEA:30187]

Sub-pathway: UMP from orotate
Step 1 of 2: orotate phosphoribosyltransferase (EC 2.4.2.10). Genes: pyrE (HGA03_10195, A0A7X6KVG3)
  orotidine 5'-phosphate + diphosphate = orotate + 5-phospho-alpha-D-ribose 1-diphosphate [RHEA:10380]
Step 2 of 2: orotidine-5'-phosphate decarboxylase (EC 4.1.1.23). Genes: pyrF (HGA03_04340, A0A7X6KTK2)
  orotidine 5'-phosphate + H(+) = UMP + CO2 [RHEA:11596]
